One subsystem of EMBL GEMs Pontibacillus litoralis JSM 072002, a genome-scale metabolic model of Pontibacillus litoralis JSM 072002: 7 reactions and 8 genes.
The model file names no subsystems; reactions are grouped by the subsystem or pathway that their identifiers have in BiGG, VMH, KEGG or MetaCyc, so a group may be only a fragment of its pathway.

1. Acetyl CoA C acyltransferase  decanoyl CoA, EC 2.3.1.16
   Acetyl-CoA + Decanoyl CoA ⇌ 3-Oxododecanoyl-CoA + CoA  (cytosol)
   Genes: WP_036835103.1

2. Acetyl CoA C acyltransferase  dodecanoyl CoA
   Acetyl-CoA + Dodecanoyl CoA n C120CoA ⇌ 3-Oxotetradecanoyl-CoA + CoA  (cytosol)
   Genes: WP_036835103.1

3. Acyl CoA dehydrogenase  2 methylbutnoyl CoA, EC 1.3.99.2
   O2 + 2 2-Methylbutanoyl-CoA → 2 H2O + 2 Trans-2-Methylbut-2-enoyl-CoA  (cytosol)
   Genes: WP_036833299.1 or WP_036835102.1

4. Acyl CoA dehydrogenase  decanoyl CoA, EC 1.1.1, 1.3.99.3
   NAD+ + Decanoyl CoA ⇌ Trans-Dec-2-enoyl-CoA + H+ + NADH  (cytosol)
   Genes: WP_036834461.1 or WP_036834462.1

5. Acyl CoA dehydrogenase  dodecanoyl CoA
   NAD+ + Dodecanoyl CoA n C120CoA ⇌ H+ + NADH + Trans Dodec 2 enoyl CoA  (cytosol)
   Genes: WP_036834461.1 or WP_036834462.1

6. 3 hydroxyacyl CoA dehydrogenase
   NAD+ + 3-Hydroxy-2-methylpropanoate → H+ + NADH + S Methylmalonate semialdehyde  (cytosol)
   Genes: WP_036835104.1

7. B-ketoacyl synthetase (n-C14:0), EC 2.3.1.41
   Acetyl-CoA + 17 H+ + 6 Malonyl-CoA + 12 NADPH → 6 CO2 + 7 CoA + 5 H2O + 12 NADP+ + Tetradecanoate (n-C14:0)  (cytosol)
   Genes: WP_036833113.1 and WP_036833114.1

Subsystem: Lipids